A KEGG organism pathway
Organism: Mycoavidus sp. B2-EB (Prokaryotes > Bacteria > Betaproteobacteria > Mycoavidus)
The steps and any description are KEGG's general ones. This genome's genes are matched to them by orthology.

Genes:
- ddl (MPB2EB_1421): D-alanine--D-alanine ligase [K01921; EC 6.3.2.4]
- dadX (MPB2EB_0787): alanine racemase [K01775; EC 5.1.1.1]
- murF (MPB2EB_1427): UDP-N-acetylmuramoyl-tripeptide--D-alanyl-D-alanine ligase [K01929; EC 6.3.2.10]
- mraY (MPB2EB_1426): phospho-N-acetylmuramoyl-pentapeptide-transferase [K01000; EC 2.7.8.13]
- murG (MPB2EB_1423): UDP-N-acetylglucosamine--N-acetylmuramyl-(pentapeptide) pyrophosphoryl-undecaprenol N-acetylglucosamine transferase [K02563; EC 2.4.1.227]

This pathway is Vancomycin resistance - Mycoavidus sp. B2-EB.
KEGG pathway myco01502
Class: Human Diseases > Drug resistance: antimicrobial
